One subsystem of EMBL GEMs Streptomyces griseochromogenes ATCC 14511, a genome-scale metabolic model of Streptomyces griseochromogenes ATCC 14511: 21 reactions and 26 genes.
The model file names no subsystems; reactions are grouped by the subsystem or pathway that their identifiers have in BiGG, VMH, KEGG or MetaCyc, so a group may be only a fragment of its pathway.

reaction | equation | compartment | EC | gene rule | PMID
Adenylosuccinate synthase | L-Aspartate + GTP + IMP => N6-(1,2-Dicarboxyethyl)-AMP + GDP + 2 H+ + Phosphate | cytosol | 6.3.4.4 | WP_067299487.1 | -
Adenylsuccinate lyase | N6-(1,2-Dicarboxyethyl)-AMP <=> AMP + Fumarate | cytosol | 4.3.2.2 | WP_067311470.1 | -
Adenylosuccinate lyase | (S)-2-[5-Amino-1-(5-phospho-D-ribosyl)imidazole-4-carboxamido]succinate <=> 5-Amino-1-(5-Phospho-D-ribosyl)imidazole-4-carboxamide + Fumarate | cytosol | 4.3.2.2 | WP_067311470.1 | -
Phosphoribosylaminoimidazolecarboxamide formyltransferase | 10-Formyltetrahydrofolate + 5-Amino-1-(5-Phospho-D-ribosyl)imidazole-4-carboxamide <=> 5-Formamido-1-(5-phospho-D-ribosyl)imidazole-4-carboxamide + 5,6,7,8-Tetrahydrofolate | cytosol | 2.1.2.3 | WP_067299935.1 | -
IMP cyclohydrolase | H2O + IMP <=> 5-Formamido-1-(5-phospho-D-ribosyl)imidazole-4-carboxamide | cytosol | 3.5.4.10 | WP_067299935.1 | -
Phosphoribosylglycinamide formyltransferase | 10-Formyltetrahydrofolate + N1-(5-Phospho-D-ribosyl)glycinamide <=> N2-Formyl-N1-(5-phospho-D-ribosyl)glycinamide + H+ + 5,6,7,8-Tetrahydrofolate | cytosol | 2.1.2.2 | WP_067299934.1 or WP_067310193.1 | -
Phosphoribosylformylglycinamidine synthase | ATP + N2-Formyl-N1-(5-phospho-D-ribosyl)glycinamide + L-Glutamine + H2O => ADP + 2-(Formamido)-N1-(5-phospho-D-ribosyl)acetamidine + L-Glutamate + H+ + Phosphate | cytosol | 6.3.5.3 | WP_067316420.1 and WP_067316422.1 | -
Phosphoribosylaminoimidazole synthase | ATP + 2-(Formamido)-N1-(5-phospho-D-ribosyl)acetamidine => ADP + 5-amino-1-(5-phospho-D-ribosyl)imidazole + 2 H+ + Phosphate | cytosol | 6.3.3.1 | WP_067316410.1 | -
Aspartate carbamoyltransferase | L-Aspartate + Carbamoyl phosphate => N-Carbamoyl-L-aspartate + H+ + Phosphate | cytosol | 2.1.3.2 | WP_067312398.1 | -
Dihydroorotase | (S)-Dihydroorotate + H2O <=> N-Carbamoyl-L-aspartate + H+ | cytosol | 3.5.2.3 | WP_067312396.1 | -
CTP synthase (glutamine) | ATP + L-Glutamine + H2O + UTP => ADP + CTP + L-Glutamate + 2 H+ + Phosphate | cytosol | 6.3.4.2 | WP_067312961.1 | -
Dihydoorotic acid dehydrogenase (quinone8) | (S)-Dihydroorotate + Ubiquinone-8 => Orotate + Ubiquinol-8 | cytosol | - | WP_067312385.1 | -
Orotate phosphoribosyltransferase | Orotidine 5'-phosphate + Diphosphate <=> Orotate + 5-Phospho-alpha-D-ribose 1-diphosphate | cytosol | 2.4.2.10 | WP_067299466.1 | -
Glutamine phosphoribosyldiphosphate amidotransferase | L-Glutamine + H2O + 5-Phospho-alpha-D-ribose 1-diphosphate => L-Glutamate + Diphosphate + 5-Phospho-beta-D-ribosylamine | cytosol | 2.4.2.14 | WP_067313489.1 or WP_067316412.1 | -
Phosphoribosylglycinamide synthase | ATP + Glycine + 5-Phospho-beta-D-ribosylamine <=> ADP + N1-(5-Phospho-D-ribosyl)glycinamide + H+ + Phosphate | cytosol | 6.3.4.13 | WP_067316437.1 | -
Dihydroorotic acid (menaquinone-8) | (S)-Dihydroorotate + Menaquinone 8 => Menaquinol 8 + Orotate | cytosol | - | WP_067312385.1 | -
IMP dehydrogenase | H2O + IMP + NAD+ => H+ + NADH + Xanthosine 5'-phosphate | cytosol | 1.1.1.205 | WP_067299895.1 or WP_067303464.1 or WP_067303673.1 or WP_067317258.1 or (WP_067299894.1 and WP_067299895.1 and WP_099053163.1) | -
GMP synthase | ATP + Ammonium + Xanthosine 5'-phosphate => AMP + GMP + 2 H+ + Diphosphate | cytosol | 6.3.5.2 | WP_079146679.1 | -
GMP synthase | ATP + L-Glutamine + H2O + Xanthosine 5'-phosphate => AMP + L-Glutamate + GMP + 2 H+ + Diphosphate | cytosol | 6.3.5.2 | WP_067299908.1 or WP_079146679.1 | -
Orotidine-5'-phosphate decarboxylase | H+ + Orotidine 5'-phosphate => CO2 + UMP | cytosol | 4.1.1.23 | WP_067318080.1 | -
Phosphoribosylaminoimidazolesuccinocarboxamide synthase | 5-amino-1-(5-phospho-D-ribosyl)imidazole-4-carboxylate + L-Aspartate + ATP => (S)-2-[5-Amino-1-(5-phospho-D-ribosyl)imidazole-4-carboxamido]succinate + ADP + H+ + Phosphate | cytosol | 6.3.2.6 | WP_067316432.1 | -

Subsystem: Purine and Pyrimidine Biosynthesis